Pathway: Arginine and proline metabolism - Ferrigenium kumadai
KEGG pathway fku00330
Organism: Ferrigenium kumadai (Prokaryotes > Bacteria > Betaproteobacteria > Ferrigenium)
Genes are placed on KEGG's reference pathway by orthology. The organism may not use every step.
Class: Metabolism > Amino acid metabolism

## Proline biosynthesis, glutamate => proline (module M00015, complete in this genome)
Step 1: L-Glutamate => L-Glutamyl 5-phosphate. ATP + L-Glutamate <=> ADP + L-Glutamyl 5-phosphate (R00239, EC 2.7.2.11). Catalysed by glutamate 5-kinase: proB (FGKAn22_05580).
Step 2: L-Glutamyl 5-phosphate => L-Glutamate 5-semialdehyde. L-Glutamate 5-semialdehyde + Orthophosphate + NADP+ <=> L-Glutamyl 5-phosphate + NADPH + H+ (R03313, EC 1.2.1.41). Catalysed by glutamate-5-semialdehyde dehydrogenase: proA (FGKAn22_20120).
Step 3: L-Glutamate 5-semialdehyde <=> (S)-1-Pyrroline-5-carboxylate. L-Glutamate 5-semialdehyde <=> (S)-1-Pyrroline-5-carboxylate + H2O (R03314). Non-enzymatic.
Step 4: (S)-1-Pyrroline-5-carboxylate <=> L-Proline. L-Proline + NADP+ <=> (S)-1-Pyrroline-5-carboxylate + NADPH + H+ (R01251, EC 1.5.1.2). Catalysed by pyrroline-5-carboxylate reductase: proC (FGKAn22_22180).

## Polyamine biosynthesis, arginine => agmatine => putrescine => spermidine (module M00133, partly present)
Step 1: L-Arginine => Agmatine. L-Arginine <=> Agmatine + CO2 (R00566, EC 4.1.1.19). Catalysed by arginine decarboxylase: FGKAn22_20370.
Step 2: Agmatine => Putrescine. Reaction R01157. No gene is listed for this step.
Step 3: New starting compound: S-Adenosyl-L-methionine => S-Adenosylmethioninamine. Reaction R00178. No gene is listed for this step.
Step 4: S-Adenosylmethioninamine + Putrescine => Spermidine. S-Adenosylmethioninamine + Putrescine <=> 5'-Methylthioadenosine + Spermidine (R01920, EC 2.5.1.16). Catalysed by spermidine synthase: FGKAn22_15960.

## Further reactions
- (S)-1-Pyrroline-5-carboxylate <=> L-Proline. L-Proline + NAD+ <=> (S)-1-Pyrroline-5-carboxylate + NADH + H+ (R01248, EC 1.5.1.2). Catalysed by pyrroline-5-carboxylate reductase: proC.
- L-Arginine => L-Ornithine. L-Arginine + H2O <=> L-Ornithine + Urea (R00551, EC 3.5.3.1). Catalysed by arginase: FGKAn22_06450.
- Creatinine => N-Methylhydantoin. Creatinine + H2O <=> N-Methylhydantoin + Ammonia (R02922, EC 3.5.4.21). Catalysed by cytosine/creatinine deaminase: FGKAn22_06500.
- L-1-Pyrroline-3-hydroxy-5-carboxylate => Hydroxyproline. Hydroxyproline + NAD+ <=> L-1-Pyrroline-3-hydroxy-5-carboxylate + NADH + H+ (R03291, EC 1.5.1.2). Catalysed by pyrroline-5-carboxylate reductase: proC.
- L-1-Pyrroline-3-hydroxy-5-carboxylate => Hydroxyproline. Hydroxyproline + NADP+ <=> L-1-Pyrroline-3-hydroxy-5-carboxylate + NADPH + H+ (R03293, EC 1.5.1.2). Catalysed by pyrroline-5-carboxylate reductase: proC.
- L-erythro-4-Hydroxyglutamate => (4R)-4-Hydroxy-2-oxoglutarate. L-erythro-4-Hydroxyglutamate + 2-Oxoglutarate <=> (4R)-4-Hydroxy-2-oxoglutarate + L-Glutamate (R05052, EC 2.6.1.1). Catalysed by aspartate aminotransferase: aspC (FGKAn22_11580).
- L-erythro-4-Hydroxyglutamate => (4R)-4-Hydroxy-2-oxoglutarate. D-Aspartate + (4R)-4-Hydroxy-2-oxoglutarate <=> Oxaloacetate + L-erythro-4-Hydroxyglutamate (R05053, EC 2.6.1.21). Catalysed by D-alanine transaminase: FGKAn22_19550.

## Compounds on the reference map, across all species
Peptide; S-Adenosyl-L-methionine; Pyruvate; L-Glutamate; Glyoxylate; L-Arginine; L-Ornithine; Urea; Putrescine; L-Proline; Agmatine; Sarcosine; p-Coumaroyl-CoA; Creatine; Spermidine; 4-Aminobutanoate; Feruloyl-CoA; 5-Aminopentanoate; N-Carbamoylputrescine; L-Aspartate 4-semialdehyde; Nitric oxide; 4-Aminobutyraldehyde; Guanidinoacetate; Spermine; D-Proline; Creatinine; Homocarnosine; 1,3-Diaminopropane; 4-Guanidinobutanoate; N-Carbamoylsarcosine; 5-Amino-2-oxopentanoic acid; S-Adenosylmethioninamine; Hydroxyproline; L-Glutamate 5-semialdehyde; N-Acetyl-L-glutamate 5-semialdehyde; Nopaline; Phosphocreatine; N-Methylhydantoin; 4-Guanidinobutanal; N-Acetylputrescine; 4-Acetamidobutanoate; 4-Guanidinobutanamide; Phosphoguanidinoacetate; L-Glutamyl 5-phosphate; N2-Succinyl-L-arginine; Norspermidine; N2-Succinyl-L-ornithine; 1-Pyrroline-2-carboxylate; 5-Guanidino-2-oxopentanoate; (S)-1-Pyrroline-5-carboxylate; Octopine; L-1-Pyrroline-3-hydroxy-5-carboxylate; trans-3-Hydroxy-L-proline; N-Succinyl-L-glutamate; N-Succinyl-L-glutamate 5-semialdehyde; N(omega)-Hydroxyarginine; N4-Acetylaminobutanal; L-4-Hydroxyglutamate semialdehyde; L-Arginine phosphate; (4R)-4-Hydroxy-2-oxoglutarate; L-erythro-4-Hydroxyglutamate; Feruloylputrescine; gamma-L-Glutamylputrescine; gamma-Glutamyl-gamma-aminobutyraldehyde; 4-(L-gamma-Glutamylamino)butanoate; Carboxyspermidine; Carboxynorspermidine; p-Coumaroylputrescine; cis-3-Hydroxy-L-proline

## Modules complete in this genome
- Proline biosynthesis, glutamate => proline (M00015)

## Related pathways
- Citrate cycle (TCA cycle); Arginine biosynthesis; Alanine, aspartate and glutamate metabolism; Glycine, serine and threonine metabolism; Cysteine and methionine metabolism; Lysine degradation; beta-Alanine metabolism; D-Amino acid metabolism; Glutathione metabolism; Glyoxylate and dicarboxylate metabolism; Butanoate metabolism; Pantothenate and CoA biosynthesis
